Organism: Desulfobotulus alkaliphilus. Proteins placed by automatic annotation (unreviewed entries).

Member: phosphatidylglycerol--prolipoprotein diacylglyceryl transferase (EC 2.5.1.145). Genes: lgt (LZ24_02629, A0A562RGD8)
  L-cysteinyl-[prolipoprotein] + a 1,2-diacyl-sn-glycero-3-phospho-(1'-sn-glycerol) = an S-1,2-diacyl-sn-glyceryl-L-cysteinyl-[prolipoprotein] + sn-glycerol 1-phosphate + H(+) [RHEA:56712]

Pathway: lipoprotein biosynthesis (diacylglyceryl transfer) (protein modification) in Desulfobotulus alkaliphilus.
